Organism: Meridianimarinicoccus roseus. Proteins placed by automatic annotation (unreviewed entries).

Sub-pathway: succinyl-CoA from propanoyl-CoA
Step 1 of 3: propionyl-CoA carboxylase (EC 6.4.1.3). Genes: DKT77_05130 (A0A2V2LDV0)
  propanoyl-CoA + hydrogencarbonate + ATP = (S)-methylmalonyl-CoA + ADP + phosphate + H(+) [RHEA:23720]

Pathway: propanoyl-CoA degradation (metabolic intermediate metabolism) in Meridianimarinicoccus roseus.
